Vitamin K metabolism and activation of dependent proteins
Bos taurus pathway, WikiPathways WP5186
This pathway was inferred from Homo sapiens pathway WP5186.gpml (WP5186_r137694) with a 85.0% conversion rate.
Classified as: classic metabolic pathway; vitamin K deficiency bleeding; vitamin and vitamin metabolites signaling pathway; vitamin K antagonist drug pathway; hemostasis pathway; vitamin K cycle pathway; ferroptosis pathway; lipid metabolic pathway; vitamin K metabolic pathway; hepatocyte

Vitamin K is recycled in the liver in order to maintain sufficient levels for activating vitamin K-dependent proteins (VKDP), including certain coagulation factors. In this process, vitamin K1 (taken up from the diet) is converted to vitamin K hydroquinone (KH2), either by the dithiol-dependent vitamin K-epoxide reductase (VKOR) or by NAD(P)H dehydrogenase quinone 1. KH2 is in turn oxidized to vitamin K epoxide (KO) by the enzyme gamma-glutamyl carboxylase (GGCX). During this conversion, GGCX activates the VKDPs by converting glutamate (Glu) to gamma-carboxyglutamate (Gla). Lastly, KO is converted back into vitamin K quinone by VKOR. 

Warfarin, a drug commonly used as a anticoagulant, inhibits VKOR, thus reducing the levels of VKH2 in the bloodstream.
A too high dosage of warfarin can lead to heavy bleeding, a life-threatening condition.
Threatment of this condition is a high dosis of Vitamine K, which is reduced to VHK2 by FSP1, a warfarin resistant reductase.
The influence of FSP1 on this process, as well as its potential to eliminate lipid perozyl radicals, has been recently described in Nature (2022) by Mishima et al.: A non-canonical vitamin K cycle is a potent ferroptosis suppressor.

How the pathway is wired (the order is not curated; it follows the arrows of the diagram):
1. Warfarin [hepatocyte] -| VKOR [hepatocyte]
2. Warfarin [hepatocyte] -| NQO1 [hepatocyte]
3. VKOR [hepatocyte] is linked to VKORC1:VKORC1L1 complex
4. LOO• [hepatocyte] -> [Ferroptosis] [hepatocyte] (dashed line)
5. Vitamin K (VK) [hepatocyte] is linked to Vitamin K1 [hepatocyte]
6. Vitamin K (VK) [hepatocyte] is linked to vitamin K2 [hepatocyte]
7. Vitamin K1 [hepatocyte] => vitamin K2 (MK4) [hepatocyte] (catalysed by [Men] [hepatocyte], [Mqn] [hepatocyte]; dashed line)
8. vitamin K2 [hepatocyte] is linked to vitamin K2 (MK4) [hepatocyte]
9. vitamin K2 [hepatocyte] is linked to vitamin K2 (MK7) [hepatocyte]
10. Dietary Vitamin K1 [hepatocyte] => Vitamin K3 [hepatocyte]
11. Dietary Vitamin K1 [hepatocyte] is linked to Vitamin K1 [hepatocyte]
12. Vitamin K3 [hepatocyte] + NADPH [hepatocyte] => Menadiol [hepatocyte] + NADP+ [hepatocyte] (catalysed by NQO1 [hepatocyte])
13. Menadiol [hepatocyte] => Vitamin K hydroquinone (VKH2) [hepatocyte] (also taking part, side not shown in the drawing: geranylgeranyl diphosphate [hepatocyte]; catalysed by UBIAD1 [hepatocyte])
14. Vitamin K hydroquinone (VKH2) [hepatocyte] + Vitamin K-dependent proteins inactive form: (F10, Vitamin K-dependent protein C, F7, PROS1, F9, F2, glutamate, PROZ) => Vitamin K epoxide (VKO) [hepatocyte] + Vitamin K-dependent proteins active form: (gamma-carboxyglutamate, F10, Vitamin K-dependent protein C, F7, PROS1, F9, F2, PROZ) (catalysed by GGCX [hepatocyte]; Rhea 45142)
15. Vitamin K hydroquinone (VKH2) [hepatocyte] + LOO• [hepatocyte] => Vitamin K [hepatocyte] + LOOH [hepatocyte] (PMID 35922516)
16. Vitamin K epoxide (VKO) [hepatocyte] + dithiols [hepatocyte] => Vitamin K [hepatocyte] + disulfides [hepatocyte] (catalysed by VKOR [hepatocyte])
17. Vitamin K [hepatocyte] + dithiols [hepatocyte] => Vitamin K hydroquinone (VKH2) [hepatocyte] + disulfides [hepatocyte] (catalysed by VKOR [hepatocyte]; Rhea 57746)
18. Vitamin K [hepatocyte] => Vitamin K hydroquinone (VKH2) [hepatocyte] (catalysed by AIFM2 [hepatocyte]; PMID 35922516)

Members (12): F10, AIFM2, UBIAD1, F7, GGCX, PROS1, F9, F2, VKORC1, NQO1, PROZ, VKORC1L1

Compounds: vitamin K2, geranylgeranyl diphosphate, Vitamin K3, Vitamin K1, disulfides, Vitamin K epoxide (VKO), LOO•, NADPH, gamma-carboxyglutamate, dithiols, Warfarin, NADP+, Vitamin K (VK), glutamate, Menadiol, Vitamin K hydroquinone (VKH2), Dietary Vitamin K1, vitamin K2 (MK4), vitamin K2 (MK7), Vitamin K, LOOH

Linked pathways: Men; Ferroptosis; Mqn
Diagram labels: Hepatocyte; Synthetic Vitamin K:; VK includes 2 natural vitamers:; VK2 consists of several related structures, with different lengths of C-side chains in the isoprenoid group. The two most studied are:; LEGEND
Notes on components:
- vitamin K2: AKA menaquinone, VK2
- vitamin K2: Natural vitamer
- vitamin K2: Different lengths of C-side chains in the isoprenoid group are known: MK5 ~ MK15 (produces by bacteria) [PMID:35510250]
- [Men]: 2-demethylmenaquinone serves as a precursor for menaquinone synthesis, involving nine types of enzymes (MenA-MenI). 24 genomes of Firmicutes and Proteobacteria have a complete Men pathway [PMID:26904004].
- Vitamin K3: menadione, synthetic form of vitamin K; interferes with glutathione function.
- Vitamin K3: "NQO1 competes with enzymes that redox cycle vitamin K and catalyzes two-electron reduction of vitamin K3 to hydroquinone. This skips formation of semiquinone and ROS. Therefore, NQO1 metabolically detoxifies vitamin K3 and protects cells against oxidative stress and other adverse effects." [PMID:18374191]
- Vitamin K3: This reaction has been described in more detail in a mouse study [PMID:24015818]
- Vitamin K1: AKA phylloquinone, VK
- Vitamin K1: Natural vitamer
- Vitamin K1: Made in plants (with high concentrations in green leafy vegetables).
- Vitamin K1: Converted by bacteria in gut microbiome to MK-4.
- Vitamin K epoxide (VKO): AKA Vitamin K1 oxide, VKO
- GGCX: AKA γ-glutamyl carboxylase
- LOO•: lipid peroxyl radicals (LOO•)
- Vitamin K (VK): Group of metabolites known as Vitamin K, which are structurally similar and found in food.
- VKORC1: "Catalytic subunit of the vitamin K epoxide reductase (VKOR) complex which reduces inactive vitamin K 2,3-epoxide to active vitamin K" Source: https://www.uniprot.org/uniprotkb/Q9BQB6/entry
- NQO1: AKA NAD(P)H dehydrogenase [quinone] 1
- Vitamin K hydroquinone (VKH2): AKA phyllohydroquinone, phylloquinol, VKH2
- Vitamin K hydroquinone (VKH2): cofactor for the enzyme γ-glutamyl carboxylase (GGCX)
- vitamin K2 (MK4): AKA menaquinone-4
- vitamin K2 (MK7): AKA menaquinone-7
- VKORC1L1: "Can reduce inactive vitamin K 2,3-epoxide to active vitamin K (in vitro)" Source: https://www.uniprot.org/uniprotkb/Q8N0U8/entry
- VKOR: Vitamin-K-epoxide reductase
- [Mqn]: Completed through futalosine, involving five types of enzymes (MenA-MenE). 10 genomes of Firmicutes, Proteobacteria, and Bacteroidetes have a complete Men pathway [PMID:26904004].
- Vitamin K: AKA phylloquinone, VK
- Vitamin K: Natural vitamer
- Vitamin K: Made in plants (with high concentrations in green leafy vegetables).
- Vitamin K: Converted by bacteria in gut microbiome to MK-4.
- LOOH: lipid hydroperoxides (LOOH)
Literature for components:
- vitamin K2: PMID 35510250
- [Men]: PMID 35510250, 26904004
- AIFM2: PMID 35922516
- LOO•: PMID 35922516
- [Ferroptosis]: PMID 35922516
- [Mqn]: PMID 35510250, 26904004
- LOOH: PMID 35922516
References:
- Villa JKD et al. (2017) Effect of vitamin K in bone metabolism and vascular calcification: A review of mechanisms of action and evidences. Crit Rev Food Sci Nutr. PMID 27437760
- Han Yan et al. (2022) The Relationship Among Intestinal Bacteria, Vitamin K and Response of Vitamin K Antagonist: A Review of Evidence and Potential Mechanism Front Med (Lausanne). PMID 35510250
- Nathan P Ward et al. (2022) Long-sought mediator of vitamin K recycling discovered Nature. PMID 35922487
- Gallieni M et al. (2014) Vitamin K and cardiovascular calcification in CKD: is patient supplementation on the horizon? Kidney Int. PMID 25079019
- Dmitry A Ravcheev et al. (2016) Genomic Analysis of the Human Gut Microbiome Suggests Novel Enzymes Involved in Quinone Biosynthesis Front Microbiol.. PMID 26904004
- Eikan Mishima et al. (2022) A non-canonical vitamin K cycle is a potent ferroptosis suppressor Nature. PMID 35922516